Secondary bile acid biosynthesis - Sulfurimonas sp. CVO
KEGG pathway sulc00121
Organism: Sulfurimonas sp. CVO (Prokaryotes > Bacteria > Campylobacterota > Sulfurimonas)
Projected from a reference pathway through KEGG orthologs, so not all of it need apply to this organism.
Class: Metabolism > Lipid metabolism

The secondary bile acids are derived from the primary bile acids by the enzymatic action of intestinal bacteria through the process of deconjugation and dehydroxylation. The secondary bile acids in humans include deoxycholic acid and lithocholic acid, formed from the 7alpha-dehydroxylation of cholic acid and chenodeoxycholic acid, respectively.

Genes:
  CVO_05190: enoyl-ACP reductase [K00076; EC 1.1.1.159]
